Organism: Arenicella xantha. Proteins placed by automatic annotation (unreviewed entries).

Sub-pathway: N(2)-acetyl-L-ornithine from L-glutamate
Step 1 of 4: amino-acid N-acetyltransferase (EC 2.3.1.1); glutamate N-acetyltransferase (EC 2.3.1.35). Genes: argJ (DFR28_103309, A0A395JIC3)
  L-glutamate + acetyl-CoA = N-acetyl-L-glutamate + CoA + H(+) [RHEA:24292]
  N(2)-acetyl-L-ornithine + L-glutamate = N-acetyl-L-glutamate + L-ornithine [RHEA:15349]
Step 2 of 4: acetylglutamate kinase (EC 2.7.2.8). Genes: argB (DFR28_103118, A0A395JIJ4), argB (DFR28_1021018, A0A395JPU2)
  N-acetyl-L-glutamate + ATP = N-acetyl-L-glutamyl 5-phosphate + ADP [RHEA:14629]
Step 3 of 4: N-acetyl-gamma-glutamyl-phosphate reductase (EC 1.2.1.38). Genes: argC (DFR28_10114, A0A395JLW3), argC (DFR28_1021019, A0A395JLW4)
  N-acetyl-L-glutamate 5-semialdehyde + phosphate + NADP(+) = N-acetyl-L-glutamyl 5-phosphate + NADPH + H(+) [RHEA:21588]
Step 4 of 4: acetylornithine transaminase (EC 2.6.1.11). Genes: argD (DFR28_101767, A0A395JP03)
  N(2)-acetyl-L-ornithine + 2-oxoglutarate = N-acetyl-L-glutamate 5-semialdehyde + L-glutamate [RHEA:18049]

Sub-pathway: carbamoyl phosphate from bicarbonate
Step 1 of 1: carbamoyl-phosphate synthase (glutamine-hydrolyzing) (EC 6.3.5.5). Genes: carA (DFR28_102899, A0A395JLI8)
  hydrogencarbonate + L-glutamine + 2 ATP + H2O = carbamoyl phosphate + L-glutamate + 2 ADP + phosphate + 2 H(+) [RHEA:18633]
  L-glutamine + H2O = L-glutamate + NH4(+) [RHEA:15889]
Step 1 of 1: carbamoyl-phosphate synthase (glutamine-hydrolyzing) (EC 6.3.5.5); carbamoyl-phosphate synthase (ammonia) (EC 6.3.4.16). Genes: carB (DFR28_102898, A0A395JPG4)
  hydrogencarbonate + L-glutamine + 2 ATP + H2O = carbamoyl phosphate + L-glutamate + 2 ADP + phosphate + 2 H(+) [RHEA:18633]
  hydrogencarbonate + NH4(+) + 2 ATP = carbamoyl phosphate + 2 ADP + phosphate + 2 H(+) [RHEA:18029]

Sub-pathway: L-arginine from L-ornithine and carbamoyl phosphate
Step 2 of 3: argininosuccinate synthase (EC 6.3.4.5). Genes: argG (DFR28_101765, A0A395JP43)
  L-citrulline + L-aspartate + ATP = 2-(N(omega)-L-arginino)succinate + AMP + diphosphate + H(+) [RHEA:10932]
Step 3 of 3: argininosuccinate lyase (EC 4.3.2.1). Genes: argH (DFR28_101826, A0A395JP61)
  2-(N(omega)-L-arginino)succinate = fumarate + L-arginine [RHEA:24020]

Pathway: L-arginine biosynthesis (amino-acid biosynthesis) in Arenicella xantha.
